Organism: Devosia marina. Proteins placed by automatic annotation (unreviewed entries).

Sub-pathway: XMP from xanthine
Step 1 of 1: xanthine phosphoribosyltransferase (EC 2.4.2.22); hypoxanthine phosphoribosyltransferase (EC 2.4.2.8). Genes: gpt (GO014_05800, A0A7X3FQ49)
  XMP + diphosphate = xanthine + 5-phospho-alpha-D-ribose 1-diphosphate [RHEA:10800]
  GMP + diphosphate = guanine + 5-phospho-alpha-D-ribose 1-diphosphate [RHEA:25424]
  IMP + diphosphate = hypoxanthine + 5-phospho-alpha-D-ribose 1-diphosphate [RHEA:17973]

Pathway: XMP biosynthesis via salvage pathway (purine metabolism) in Devosia marina.
